L-proline degradation into L-glutamate in Bacillus tequilensis

Class: Amino-acid degradation. Proteins placed by automatic annotation (unreviewed entries).

Sub-pathway: L-glutamate from L-proline
Step 1 of 2: proline dehydrogenase (EC 1.5.5.2). Genes: G4P54_16835 (A0A6H0WN09), G4P54_01810 (A0A6H0WRI5)
  L-proline + a quinone = (S)-1-pyrroline-5-carboxylate + a quinol + H(+) [RHEA:23784]
Step 2 of 2: L-glutamate gamma-semialdehyde dehydrogenase (EC 1.2.1.88). Genes: pruA (G4P54_01815, A0A6H0WHC6)
  L-glutamate 5-semialdehyde + NAD(+) + H2O = L-glutamate + NADH + 2 H(+) [RHEA:30235]
